Pentose phosphate pathway in unclassified Lachnoclostridium (metagenomic species pangenome msp_1305)
Subsystem of Gut microbiome atlas model msp_1305, a genome-scale metabolic model of unclassified Lachnoclostridium (metagenomic species pangenome msp_1305). It holds 10 reactions.
The model file names no subsystems; reactions are grouped by the subsystem or pathway that their identifiers have in BiGG, VMH, KEGG or MetaCyc, so a group may be only a fragment of its pathway.

1. D-Ribose 1,5-phosphomutase (rxn00778), EC 5.4.2.2, 5.4.2.7
   Ribose 1-phosphate <-> ribose-5-phosphate  (cytosol)

2. ATP:D-ribose-5-phosphate pyrophosphotransferase (rxn00770), EC 2.7.6.1
   ATP + ribose-5-phosphate -> AMP + PRPP  (cytosol)

3. D-Ribose-5-phosphate ketol-isomerase (rxn00777), EC 5.3.1.6
   ribose-5-phosphate <-> D-Ribulose5-phosphate  (cytosol)

4. beta-D-Glucose:NAD+ 1-oxoreductase (rxn01108), EC 1.1.1.47
   NAD + beta-D-Glucose <-> NADH + H+ + Gluconolactone  (cytosol)

5. beta-D-Glucose:NADP+ 1-oxoreductase (rxn01109), EC 1.1.1.47
   NADP + beta-D-Glucose <-> NADPH + H+ + Gluconolactone  (cytosol)

6. ATP:2-dehydro-3-deoxy-D-gluconate 6-phosphotransferase (rxn01123), EC 2.7.1.45
   ATP + 2-keto-3-deoxygluconate -> ADP + 2-Keto-3-deoxy-6-phosphogluconate  (cytosol)

7. Sedoheptulose-7-phosphate:D-glyceraldehyde-3-phosphate (rxn01200), EC 2.2.1.1
   Glyceraldehyde3-phosphate + Sedoheptulose7-phosphate -> ribose-5-phosphate + D-Xylulose5-phosphate  (cytosol)

8. Sedoheptulose-7-phosphate:D-glyceraldehyde-3-phosphate (rxn01333), EC 2.2.1.2
   Glyceraldehyde3-phosphate + Sedoheptulose7-phosphate <-> D-fructose-6-phosphate + D-Erythrose4-phosphate  (cytosol)

9. 6-Phospho-D-glucono-1,5-lactone lactonohydrolase (rxn01476), EC 3.1.1.31
   H2O + 6-phospho-D-glucono-1-5-lactone -> H+ + 6-Phospho-D-gluconate  (cytosol)

10. 2-Deoxy-D-ribose 1-phosphate 1,5-phosphomutase (rxn01986), EC 5.4.2.7
   deoxyribose-1-phosphate <-> deoxyribose-5-phosphate  (cytosol)